L-tryptophan biosynthesis in Halalkalibacter krulwichiae

Class: Amino-acid biosynthesis. Proteins placed by automatic annotation (unreviewed entries).

Sub-pathway: L-tryptophan from chorismate
Step 1 of 5: anthranilate synthase (EC 4.1.3.27). Genes: trpE (BkAM31D_11015, A0A1X9MDX0)
  chorismate + L-glutamine = anthranilate + pyruvate + L-glutamate + H(+) [RHEA:21732]
Step 2 of 5: anthranilate phosphoribosyltransferase (EC 2.4.2.18). Genes: trpD (BkAM31D_11020, A0A1X9MCF1)
  N-(5-phospho-beta-D-ribosyl)anthranilate + diphosphate = 5-phospho-alpha-D-ribose 1-diphosphate + anthranilate [RHEA:11768]
Step 3 of 5: phosphoribosylanthranilate isomerase (EC 5.3.1.24). Genes: trpF (BkAM31D_11030, A0A1X9MA81)
  N-(5-phospho-beta-D-ribosyl)anthranilate = 1-(2-carboxyphenylamino)-1-deoxy-D-ribulose 5-phosphate [RHEA:21540]
Step 4 of 5: indole-3-glycerol-phosphate synthase (EC 4.1.1.48). Genes: trpC (BkAM31D_11025, A0A1X9MA69)
  1-(2-carboxyphenylamino)-1-deoxy-D-ribulose 5-phosphate + H(+) = (1S,2R)-1-C-(indol-3-yl)glycerol 3-phosphate + CO2 + H2O [RHEA:23476]
Step 5 of 5: tryptophan synthase (EC 4.2.1.20). Genes: trpB (BkAM31D_11035, A0A1X9MA89), trpA (BkAM31D_11040, A0A1X9MA90)
  (1S,2R)-1-C-(indol-3-yl)glycerol 3-phosphate + L-serine = D-glyceraldehyde 3-phosphate + L-tryptophan + H2O [RHEA:10532]
